# Multi-process regulation > G-protein-dependent signalling > G-protein signalling regulator (RGS1)

Organism: Pisum sativum
Source: MapMan bin assignment (PLAZA 5.0)

Genes assigned to this bin (1):
- Psat5g093400

Identifier: 27.9.3
Parent bin: Multi-process regulation > G-protein-dependent signalling
